Lipid metabolism > glycerolipid biosynthesis > triacylglycerol > phospholipid:diacylglycerol acyltransferase activities > phospholipid:diacylglycerol acyltransferase (PDAT)
Miscanthus sinensis, MapMan bin assignment (PLAZA 5.0)

Identifier: 5.2.3.2.1
Parent bin: Lipid metabolism > glycerolipid biosynthesis > triacylglycerol > phospholipid:diacylglycerol acyltransferase activities

Genes assigned to this bin (2):
- Misin03G183500
- Misin04G202100
